MapMan bin: Vesicle trafficking > endocytic trafficking > Retromer-mediated protein recycling
Species: Phyllostachys edulis
Database: MapMan bin assignment (PLAZA 5.0)
Identifier: 22.4.2
Parent bin: Vesicle trafficking > endocytic trafficking
Child terms with annotated genes: Vesicle trafficking > endocytic trafficking > Retromer-mediated protein recycling > Retromer complex (8); Vesicle trafficking > endocytic trafficking > Retromer-mediated protein recycling > regulatory factor (SNX1) (2); Vesicle trafficking > endocytic trafficking > Retromer-mediated protein recycling > regulatory factor (SNX2) (6); Vesicle trafficking > endocytic trafficking > Retromer-mediated protein recycling > BLOC-1 regulatory complex (3)

Vesicle trafficking > endocytic trafficking > Retromer-mediated protein recycling > Retromer complex (8):
- PH02Gene11093
- PH02Gene15755
- PH02Gene21960
- PH02Gene26633
- PH02Gene27660
- PH02Gene31483
- PH02Gene38745
- PH02Gene47842

Vesicle trafficking > endocytic trafficking > Retromer-mediated protein recycling > regulatory factor (SNX1) (2):
PH02Gene15474, PH02Gene33140

Vesicle trafficking > endocytic trafficking > Retromer-mediated protein recycling > regulatory factor (SNX2) (6):
PH02Gene25917, PH02Gene42290, PH02Gene03657, PH02Gene25913, PH02Gene17277, PH02Gene19215

Vesicle trafficking > endocytic trafficking > Retromer-mediated protein recycling > BLOC-1 regulatory complex (3):
PH02Gene35862, PH02Gene04757, PH02Gene35478
